EMBL GEMs Amycolatopsis xylanica CPCC 202699: Aromatic Compounds Degradation, B Ketoadipate pathway
Organism: Amycolatopsis xylanica CPCC 202699
12 reactions and 11 genes.
The model file names no subsystems; reactions are grouped by the subsystem or pathway that their identifiers have in BiGG, VMH, KEGG or MetaCyc, so a group may be only a fragment of its pathway.

- 4-Hydroxybenzoate + H+ + NADPH + O2 -> H2O + NADP+ + 3,4-Dihydroxybenzoate in the cytosol. 4 hydroxybenzoate NADPHoxygen oxidoreductase  3 hydroxylating (EC 1.14.13.33), encoded by WP_091300149.1.
- O2 + 3,4-Dihydroxybenzoate -> 2 H+ + Cis,cis-Butadiene-1,2,4-tricarboxylate in the cytosol. Protocatechuate 3 4 dioxygenase (EC 1.13.11.3), encoded by WP_091297192.1 and WP_091297194.1.
- H+ + Cis,cis-Butadiene-1,2,4-tricarboxylate -> 4-Carboxymuconolactone in the cytosol. MUCCY kt (EC 5.5.1.2), encoded by WP_091297195.1.
- H+ + 4-Carboxymuconolactone -> CO2 + 5-Oxo-4,5-dihydrofuran-2-acetate in the cytosol. 4CMLCL kt (EC 4.1.1.44), encoded by WP_091297198.1.
- Mucolactone <-> 5-Oxo-4,5-dihydrofuran-2-acetate in the cytosol. Mucolactone isomerase (EC 5.3.3.4), no gene assigned.
- H2O + 5-Oxo-4,5-dihydrofuran-2-acetate -> H+ + 3-Oxoadipate in the cytosol. 3-oxoadipate enol-lactone hydrolase (EC 3.1.1.24), encoded by WP_091289495.1 or WP_091297197.1.
- Succinyl-CoA + 3-Oxoadipate -> 3-Oxoadipyl-CoA + Succinate in the cytosol. 3-oxoadipate CoA-transferase (EC 2.8.3.6), no gene assigned.
- H+ + NADH + O2 + Benzoate -> NAD+ + Cis-1,2-Dihydroxycyclohexa-3,5-diene-1-carboxylate in the cytosol. Benzoate 1,2-dioxygenase (EC 1.14.12.10), no gene assigned.
- NAD+ + Cis-1,2-Dihydroxycyclohexa-3,5-diene-1-carboxylate -> CO2 + NADH + Catechol in the cytosol. 1,2-dihydrodihydroxybenzoate dehydrogenase (EC 1.3.1.25), encoded by WP_091295867.1.
- O2 + Catechol -> 2 H+ + Cis,cis-Muconate in the cytosol. Catechol 1,2-dioxygenase; (EC 1.13.11.1), encoded by WP_091285101.1.
- H+ + Cis,cis-Muconate <-> Mucolactone in the cytosol. Muconate cycloisomerase (EC 5.5.1.1), encoded by WP_091285689.1.
- H2O + NAD+ + Vanillin -> 2 H+ + NADH + Vanillate in the cytosol. VanillinNAD oxidoreductase (EC 1.2.1.67), encoded by WP_091287645.1.